Quorum sensing - Paracoccus jeotgali
KEGG pathway paru02024
Organism: Paracoccus jeotgali (Prokaryotes > Bacteria > Alphaproteobacteria > Paracoccus)
Derived from the reference map by orthology, which does not show that the pathway is active here.
Class: Cellular Processes > Cellular community - prokaryotes

Genes
CYR75_09705: RNA chaperone Hfq [K03666]
CYR75_07115: anthranilate synthase component I [K01657; EC 4.1.3.27]
CYR75_07130: aminodeoxychorismate/anthranilate synthase component II [K01658; EC 4.1.3.27]
CYR75_02815: 3-deoxy-7-phosphoheptulonate synthase class II [K01626; EC 2.5.1.54]
CYR75_08050: LuxR family transcriptional regulator [K07782]
CYR75_13400: LuxR family transcriptional regulator [K07782]
trbB (CYR75_00910): P-type conjugative transfer ATPase TrbB [K20527; EC 7.4.2.8]
CYR75_00915: conjugal transfer protein TrbC [K20528]
CYR75_00920: conjugal transfer protein [K20529]
CYR75_15135: ABC transporter [K02055]
CYR75_09390: spermidine/putrescine ABC transporter substrate-binding protein [K02055]
CYR75_09380: polyamine ABC transporter permease [K02053]
CYR75_15130: hypothetical protein [K02053]
CYR75_09385: ABC transporter permease [K02054]
CYR75_15125: polyamine ABC transporter ATP-binding protein [K02052]
CYR75_09395: spermidine/putrescine ABC transporter ATP-binding protein [K02052]
CYR75_01260: ABC transporter permease [K01999]
CYR75_10300: ABC transporter substrate-binding protein [K01999]
CYR75_15025: ABC transporter permease [K01999]
CYR75_02810: branched-chain amino acid ABC transporter substrate-binding protein [K01999]
CYR75_15680: branched-chain amino acid ABC transporter substrate-binding protein [K01999]
CYR75_03435: ABC transporter substrate-binding protein [K01999]
CYR75_01250: branched-chain amino acid ABC transporter permease [K01997]
CYR75_10295: branched-chain amino acid ABC transporter permease [K01997]
CYR75_15050: branched-chain amino acid ABC transporter permease [K01997]
CYR75_10930: branched-chain amino acid ABC transporter permease [K01997]
CYR75_02790: branched-chain amino acid ABC transporter permease [K01997]
CYR75_15685: branched-chain amino acid ABC transporter permease [K01997]
CYR75_03430: branched-chain amino acid ABC transporter permease [K01997]
CYR75_01255: branched-chain amino acid ABC transporter permease [K01998]
CYR75_10290: branched-chain amino acid ABC transporter permease [K01998]
CYR75_15055: branched-chain amino acid ABC transporter permease [K01998]
CYR75_10925: branched-chain amino acid ABC transporter permease [K01998]
CYR75_02785: branched-chain amino acid ABC transporter permease [K01998]
CYR75_15690: branched-chain amino acid ABC transporter permease [K01998]
CYR75_03425: branched-chain amino acid ABC transporter permease [K01998]
CYR75_01245: ABC transporter ATP-binding protein [K01995]
CYR75_10285: ABC transporter ATP-binding protein [K01995]
CYR75_15040: ABC transporter ATP-binding protein [K01995]
CYR75_10920: ABC transporter ATP-binding protein [K01995]
CYR75_02805: ABC transporter ATP-binding protein [K01995]
CYR75_15695: ABC transporter ATP-binding protein [K01995]
livG (CYR75_03420): high-affinity branched-chain amino acid ABC transporter ATP-binding protein LivG [K01995]
CYR75_01265: ABC transporter ATP-binding protein [K01996]
livF (CYR75_10280): branched-chain amino acid ABC transporter ATP-binding protein [K01996]
CYR75_15045: ABC transporter ATP-binding protein [K01996]
CYR75_10915: ABC transporter ATP-binding protein [K01996]
CYR75_02800: ABC transporter ATP-binding protein [K01996]
CYR75_15700: ABC transporter ATP-binding protein [K01996]
CYR75_03415: ABC transporter ATP-binding protein [K01996]
CYR75_01240: long-chain fatty acid--CoA ligase [K01897; EC 6.2.1.3]
CYR75_15035: AMP-dependent synthetase [K01897; EC 6.2.1.3]
CYR75_08445: Fur family transcriptional regulator [K09823]
ribA (CYR75_12285): GTP cyclohydrolase II [K01497; EC 3.5.4.25]
ribD (CYR75_07465): bifunctional diaminohydroxyphosphoribosylaminopyrimidine deaminase/5-amino-6-(5-phosphoribosylamino)uracil reductase RibD [K11752; EC 3.5.4.26, 1.1.1.193]
CYR75_06230: oligopeptide ABC transporter substrate-binding protein OppA [K15580]
CYR75_06235: oligopeptide ABC transporter permease OppB [K15581]
CYR75_06240: peptide ABC transporter permease [K15582]
oppD (CYR75_06245): ABC transporter ATP-binding protein [K15583]
CYR75_06250: oligopeptide ABC transporter ATP-binding protein OppF [K10823]
CYR75_01375: ABC transporter substrate-binding protein [K02035]
CYR75_10390: ABC transporter substrate-binding protein [K02035]
CYR75_02620: ABC transporter substrate-binding protein [K02035]
CYR75_15835: ABC transporter substrate-binding protein [K02035]
CYR75_07790: ABC transporter substrate-binding protein [K02035]
CYR75_00540: peptide ABC transporter substrate-binding protein [K02035]
CYR75_13385: peptide ABC transporter substrate-binding protein [K02035]
CYR75_01380: ABC transporter permease [K02033]
CYR75_01735: peptide ABC transporter [K02033]
CYR75_15825: ABC transporter permease [K02033]
CYR75_07800: peptide ABC transporter permease [K02033]
CYR75_13380: glutathione ABC transporter permease GsiC [K02033]
CYR75_00545: peptide ABC transporter permease [K02033]
CYR75_10385: peptide ABC transporter [K02033]
CYR75_01385: ABC transporter permease [K02034]
CYR75_10380: D-ala-D-ala transporter subunit [K02034]
CYR75_01740: peptide ABC transporter permease [K02034]
CYR75_15820: peptide ABC transporter permease [K02034]
CYR75_07805: D-ala-D-ala transporter subunit [K02034]
CYR75_13375: peptide ABC transporter permease [K02034]
CYR75_00550: peptide ABC transporter permease [K02034]
CYR75_01390: ABC transporter ATP-binding protein [K02031]
CYR75_10375: dipeptide/oligopeptide/nickel ABC transporter ATP-binding protein [K02031]
CYR75_01745: microcin ABC transporter ATP-binding protein [K02031]
CYR75_15830: microcin ABC transporter ATP-binding protein [K02031]
CYR75_07810: peptide ABC transporter ATP-binding protein [K02031]
CYR75_13395: ABC transporter ATP-binding protein [K02031]
CYR75_00555: methionine ABC transporter ATP-binding protein [K02031]
CYR75_10370: ABC transporter ATP-binding protein [K02032]
CYR75_00560: peptide ABC transporter ATP-binding protein [K02032]
CYR75_00060: membrane protein insertase YidC [K03217]
CYR75_02095: preprotein translocase subunit SecE [K03073]
CYR75_09855: preprotein translocase subunit SecG [K03075]
CYR75_08080: preprotein translocase subunit SecY [K03076]
yajC (CYR75_01920): preprotein translocase subunit YajC [K03210]
CYR75_01295: preprotein translocase subunit SecA [K03070; EC 7.4.2.8]
CYR75_07330: signal recognition particle-docking protein FtsY [K03110]
CYR75_13620: protein-export chaperone SecB [K03071]
CYR75_06895: signal recognition particle protein [K03106; EC 3.6.5.4]
